S-adenosylmethioninamine biosynthesis in Strongyloides papillosus

Class: Amine and polyamine biosynthesis. Proteins placed by automatic annotation (unreviewed entries).

Sub-pathway: S-adenosylmethioninamine from S-adenosyl-L-methionine
Step 1 of 1: adenosylmethionine decarboxylase (EC 4.1.1.50). Genes: A0A0N5B4C3
  S-adenosyl-L-methionine + H(+) = S-adenosyl 3-(methylsulfanyl)propylamine + CO2 [RHEA:15981]
